One subsystem of EMBL GEMs Caldanaerovirga acetigignens DSM 18802, a genome-scale metabolic model of Caldanaerovirga acetigignens DSM 18802: 25 reactions and 7 genes.
The model file names no subsystems; reactions are grouped by the subsystem or pathway that their identifiers have in BiGG, VMH, KEGG or MetaCyc, so a group may be only a fragment of its pathway.

1. Acetyl-CoA C-acetyltransferase, EC 2.3.1.9
   2 Acetyl-CoA ⇌ Acetoacetyl-CoA + Coenzyme A  (cytosol)
   Genes: WP_084098716.1

2. 3-hydroxyacyl-CoA dehydrogenase (acetoacetyl-CoA), EC 1.1.1.35
   Acetoacetyl-CoA + H+ + Nicotinamide adenine dinucleotide - reduced ⇌ (S)-3-Hydroxybutanoyl-CoA + Nicotinamide adenine dinucleotide  (cytosol)
   Genes: WP_073254599.1

3. 3-hydroxyacyl-CoA dehydrogenase (acetoacetyl-CoA), EC 1.1.1.35
   (S)-3-Hydroxybutanoyl-CoA + Nicotinamide adenine dinucleotide → Acetoacetyl-CoA + H+ + Nicotinamide adenine dinucleotide - reduced  (cytosol)
   Genes: WP_084098760.1

4. Acetyl-CoA carboxylase, EC 6.4.1.2
   Acetyl-CoA + ATP + Bicarbonate → ADP + H+ + Malonyl-CoA + Phosphate  (cytosol)

5. Malonyl-CoA-ACP transacylase, EC 2.3.1.86
   Acyl carrier protein + Malonyl-CoA ⇌ Coenzyme A + Malonyl-[acyl-carrier protein]  (cytosol)
   Genes: WP_073253337.1 or (WP_073253337.1 and WP_073253342.1)

6. Beta-ketoacyl-ACP synthase, EC 2.3.1.86
   Acetyl-ACP + H+ + Malonyl-[acyl-carrier protein] → Acyl carrier protein + Acetoacetyl-ACP + CO2  (cytosol)
   Genes: WP_073253330.1 or WP_073253344.1

7. Acetyl-CoA ACP transacylase, EC 2.3.1.86
   Acyl carrier protein + Acetyl-CoA ⇌ Acetyl-ACP + Coenzyme A  (cytosol)
   Genes: WP_073253330.1 or WP_073253344.1 or (WP_073253330.1 and WP_073253342.1)

8. Beta-ketoacyl-ACP synthase (2), EC 2.3.1.180
   Acetyl-CoA + H+ + Malonyl-[acyl-carrier protein] → Acetoacetyl-ACP + CO2 + Coenzyme A  (cytosol)
   Genes: WP_073253330.1 or WP_073253344.1

9. Malonyl-ACP decarboxylase, EC 4.1.1.87
   H+ + Malonyl-[acyl-carrier protein] → Acetyl-ACP + CO2  (cytosol)
   Genes: WP_073253330.1 or WP_073253344.1

10. 3-cis-2-trans-enoyl-CoA isomerase, EC 5.3.3.8
   Tetradecenoyl-CoA (n-C14:1CoA) ⇌ Trans-Tetradec-2-enoyl-CoA  (cytosol)
   Genes: WP_084098760.1

11. 3-cis-2-trans-enoyl-CoA isomerase, EC 5.3.3.8
   Hexadecenoyl-CoA (n-C16:1CoA) ⇌ Trans-Hexadec-2-enoyl-CoA  (cytosol)
   Genes: WP_084098760.1

12. 3-hydroxyacyl-CoA dehydrogenase (3-oxohexanoyl-CoA), EC 1.1.1.35
   3-Oxohexanoyl-CoA + H+ + Nicotinamide adenine dinucleotide - reduced ⇌ (S)-3-Hydroxyhexanoyl-CoA + Nicotinamide adenine dinucleotide  (cytosol)
   Genes: WP_073254599.1

13. 3-hydroxyacyl-CoA dehydrogenase (3-oxohexanoyl-CoA), EC 1.1.1.35
   (S)-3-Hydroxyhexanoyl-CoA + Nicotinamide adenine dinucleotide → 3-Oxohexanoyl-CoA + H+ + Nicotinamide adenine dinucleotide - reduced  (cytosol)
   Genes: WP_084098760.1

14. 3-hydroxyacyl-CoA dehydrogenase (3-oxooctanoyl-CoA), EC 1.1.1.35
   3-Oxooctanoyl-CoA + H+ + Nicotinamide adenine dinucleotide - reduced ⇌ (S)-3-Hydroxyoctanoyl-CoA + Nicotinamide adenine dinucleotide  (cytosol)
   Genes: WP_073254599.1

15. 3-hydroxyacyl-CoA dehydrogenase (3-oxooctanoyl-CoA), EC 1.1.1.35
   (S)-3-Hydroxyoctanoyl-CoA + Nicotinamide adenine dinucleotide → 3-Oxooctanoyl-CoA + H+ + Nicotinamide adenine dinucleotide - reduced  (cytosol)
   Genes: WP_084098760.1

16. 3-hydroxyacyl-CoA dehydrogenase (3-oxodecanoyl-CoA), EC 1.1.1.35
   3-Oxodecanoyl-CoA + H+ + Nicotinamide adenine dinucleotide - reduced ⇌ (S)-3-Hydroxydecanoyl-CoA + Nicotinamide adenine dinucleotide  (cytosol)
   Genes: WP_073254599.1

17. 3-hydroxyacyl-CoA dehydrogenase (3-oxodecanoyl-CoA), EC 1.1.1.35
   (S)-3-Hydroxydecanoyl-CoA + Nicotinamide adenine dinucleotide → 3-Oxodecanoyl-CoA + H+ + Nicotinamide adenine dinucleotide - reduced  (cytosol)
   Genes: WP_084098760.1

18. 3-hydroxyacyl-CoA dehydrogenase (3-oxododecanoyl-CoA), EC 1.1.1.35
   3-Oxododecanoyl-CoA + H+ + Nicotinamide adenine dinucleotide - reduced ⇌ (S)-3-Hydroxydodecanoyl-CoA + Nicotinamide adenine dinucleotide  (cytosol)
   Genes: WP_073254599.1

19. 3-hydroxyacyl-CoA dehydrogenase (3-oxododecanoyl-CoA), EC 1.1.1.35
   (S)-3-Hydroxydodecanoyl-CoA + Nicotinamide adenine dinucleotide → 3-Oxododecanoyl-CoA + H+ + Nicotinamide adenine dinucleotide - reduced  (cytosol)
   Genes: WP_084098760.1

20. 3-hydroxyacyl-CoA dehydrogenase (3-oxotetradecanoyl-CoA), EC 1.1.1.35
   3-Oxotetradecanoyl-CoA + H+ + Nicotinamide adenine dinucleotide - reduced ⇌ (S)-3-Hydroxytetradecanoyl-CoA + Nicotinamide adenine dinucleotide  (cytosol)
   Genes: WP_073254599.1

21. 3-hydroxyacyl-CoA dehydrogenase (3-oxotetradecanoyl-CoA), EC 1.1.1.35
   (S)-3-Hydroxytetradecanoyl-CoA + Nicotinamide adenine dinucleotide → 3-Oxotetradecanoyl-CoA + H+ + Nicotinamide adenine dinucleotide - reduced  (cytosol)
   Genes: WP_084098760.1

22. 3-hydroxyacyl-CoA dehydrogenase (3-oxohexadecanoyl-CoA), EC 1.1.1.35
   3-Oxohexadecanoyl-CoA + H+ + Nicotinamide adenine dinucleotide - reduced ⇌ (S)-3-Hydroxyhexadecanoyl-CoA + Nicotinamide adenine dinucleotide  (cytosol)
   Genes: WP_073254599.1

23. 3-hydroxyacyl-CoA dehydrogenase (3-oxohexadecanoyl-CoA), EC 1.1.1.35
   (S)-3-Hydroxyhexadecanoyl-CoA + Nicotinamide adenine dinucleotide → 3-Oxohexadecanoyl-CoA + H+ + Nicotinamide adenine dinucleotide - reduced  (cytosol)
   Genes: WP_084098760.1

24. 3-hydroxyacyl-CoA dehydrogenase (3-oxooctadecanoyl-CoA), peroxisomal, EC 1.1.1.35
   3-Oxooctadecanoyl-CoA + H+ + Nicotinamide adenine dinucleotide - reduced ⇌ (S)-3-Hydroxyoctadecanoyl-CoA + Nicotinamide adenine dinucleotide  (cytosol)
   Genes: WP_073254599.1

25. 3-hydroxyacyl-CoA dehydrogenase (3-oxooctadecanoyl-CoA), EC 1.1.1.35
   (S)-3-Hydroxyoctadecanoyl-CoA + Nicotinamide adenine dinucleotide → 3-Oxooctadecanoyl-CoA + H+ + Nicotinamide adenine dinucleotide - reduced  (cytosol)
   Genes: WP_084098760.1

Genes: WP_084098716.1, WP_073253330.1, WP_073253344.1, WP_073253342.1, WP_084098760.1, WP_073254599.1, WP_073253337.1

Subsystem: Membrane Lipid Metabolism